Inositol phosphate metabolism in Komagataella pastoris (part 2 of 2)
Subsystem of Komagataella_pastoris (Yeast-Species-GEMs, models), a genome-scale metabolic model of Komagataella pastoris. It holds 176 reactions and 18 genes.

94. PI 3-P phosphatase (1-18:0, 2-16:1), cell envelope (r_3114), EC 3.1.3.-, 3.1.3.36
   H2O + 1-phosphatidyl-1D-myo-inositol 3-phosphate (1-18:0, 2-16:1) => 1-phosphatidyl-1D-myo-inositol (1-18:0, 2-16:1) + phosphate  (cell envelope)
   Genes: PAS_chr2-1_0424 or PAS_chr2-1_0178

95. phosphatidylinositol 4-kinase (1-18:0, 2-16:1), cell envelope (r_2822), EC 2.7.1.67
   ATP + 1-phosphatidyl-1D-myo-inositol (1-18:0, 2-16:1) => H+ + ADP + 1-phosphatidyl-1D-myo-inositol 4-phosphate (1-18:0, 2-16:1)  (cell envelope)
   Genes: PAS_chr1-4_0143 or PAS_chr1-3_0101

96. PI 4-P 5-kinase (1-18:0, 2-16:1), cell envelope (r_2870), EC 2.7.1.68
   ATP + 1-phosphatidyl-1D-myo-inositol 4-phosphate (1-18:0, 2-16:1) => H+ + ADP + 1-phosphatidyl-1D-myo-inositol 4,5-bisphosphate (1-18:0, 2-16:1)  (cell envelope)
   Genes: PAS_chr1-1_0457

97. PI 4,5-P2 phosphatase (1-18:0, 2-16:1), cell envelope (r_3194), EC 3.1.3.-, 3.1.3.36
   1-phosphatidyl-1D-myo-inositol 4,5-bisphosphate (1-18:0, 2-16:1) + H2O => 1-phosphatidyl-1D-myo-inositol 4-phosphate (1-18:0, 2-16:1) + phosphate  (cell envelope)
   Genes: PAS_chr2-1_0424 or PAS_chr2-1_0178

98. PI 4-P phosphatase (1-18:0, 2-16:1), cell envelope (r_3146), EC 3.1.3.-, 3.1.3.36
   1-phosphatidyl-1D-myo-inositol 4-phosphate (1-18:0, 2-16:1) + H2O => 1-phosphatidyl-1D-myo-inositol (1-18:0, 2-16:1) + phosphate  (cell envelope)
   Genes: PAS_chr2-1_0424 or PAS_chr2-1_0178

99. PI 3,5-P2 phosphatase (1-18:1, 2-16:1), cell envelope (r_3179), EC 3.1.3.-, 3.1.3.36
   H2O + 1-phosphatidyl-1D-myo-inositol 3,5-bisphosphate (1-18:1, 2-16:1) => phosphate + 1-phosphatidyl-1D-myo-inositol 3-phosphate (1-18:1, 2-16:1)  (cell envelope)
   Genes: PAS_chr2-1_0424 or PAS_chr2-1_0178

100. PI 3-P phosphatase (1-18:1, 2-16:1), cell envelope (r_3115), EC 3.1.3.-, 3.1.3.36
   H2O + 1-phosphatidyl-1D-myo-inositol 3-phosphate (1-18:1, 2-16:1) => 1-phosphatidyl-1D-myo-inositol (1-18:1, 2-16:1) + phosphate  (cell envelope)
   Genes: PAS_chr2-1_0424 or PAS_chr2-1_0178

101. phosphatidylinositol 4-kinase (1-18:1, 2-16:1), cell envelope (r_2823), EC 2.7.1.67
   ATP + 1-phosphatidyl-1D-myo-inositol (1-18:1, 2-16:1) => H+ + ADP + 1-phosphatidyl-1D-myo-inositol 4-phosphate (1-18:1, 2-16:1)  (cell envelope)
   Genes: PAS_chr1-4_0143 or PAS_chr1-3_0101

102. PI 4-P 5-kinase (1-18:1, 2-16:1), cell envelope (r_2871), EC 2.7.1.68
   ATP + 1-phosphatidyl-1D-myo-inositol 4-phosphate (1-18:1, 2-16:1) => H+ + ADP + 1-phosphatidyl-1D-myo-inositol 4,5-bisphosphate (1-18:1, 2-16:1)  (cell envelope)
   Genes: PAS_chr1-1_0457

103. PI 4,5-P2 phosphatase (1-18:1, 2-16:1), cell envelope (r_3195), EC 3.1.3.-, 3.1.3.36
   1-phosphatidyl-1D-myo-inositol 4,5-bisphosphate (1-18:1, 2-16:1) + H2O => 1-phosphatidyl-1D-myo-inositol 4-phosphate (1-18:1, 2-16:1) + phosphate  (cell envelope)
   Genes: PAS_chr2-1_0424 or PAS_chr2-1_0178

104. PI 4-P phosphatase (1-18:1, 2-16:1), cell envelope (r_3147), EC 3.1.3.-, 3.1.3.36
   1-phosphatidyl-1D-myo-inositol 4-phosphate (1-18:1, 2-16:1) + H2O => 1-phosphatidyl-1D-myo-inositol (1-18:1, 2-16:1) + phosphate  (cell envelope)
   Genes: PAS_chr2-1_0424 or PAS_chr2-1_0178

105. PI 3,5-P2 phosphatase (1-16:0, 2-18:1), cell envelope (r_3180), EC 3.1.3.-, 3.1.3.36
   H2O + 1-phosphatidyl-1D-myo-inositol 3,5-bisphosphate (1-16:0, 2-18:1) => phosphate + 1-phosphatidyl-1D-myo-inositol 3-phosphate (1-16:0, 2-18:1)  (cell envelope)
   Genes: PAS_chr2-1_0424 or PAS_chr2-1_0178

106. PI 3-P phosphatase (1-16:0, 2-18:1), cell envelope (r_3116), EC 3.1.3.-, 3.1.3.36
   H2O + 1-phosphatidyl-1D-myo-inositol 3-phosphate (1-16:0, 2-18:1) => 1-phosphatidyl-1D-myo-inositol (1-16:0, 2-18:1) + phosphate  (cell envelope)
   Genes: PAS_chr2-1_0424 or PAS_chr2-1_0178

107. phosphatidylinositol 4-kinase (1-16:0, 2-18:1), cell envelope (r_2824), EC 2.7.1.67
   ATP + 1-phosphatidyl-1D-myo-inositol (1-16:0, 2-18:1) => H+ + ADP + 1-phosphatidyl-1D-myo-inositol 4-phosphate (1-16:0, 2-18:1)  (cell envelope)
   Genes: PAS_chr1-4_0143 or PAS_chr1-3_0101

108. PI 4-P 5-kinase (1-16:0, 2-18:1), cell envelope (r_2872), EC 2.7.1.68
   ATP + 1-phosphatidyl-1D-myo-inositol 4-phosphate (1-16:0, 2-18:1) => H+ + ADP + 1-phosphatidyl-1D-myo-inositol 4,5-bisphosphate (1-16:0, 2-18:1)  (cell envelope)
   Genes: PAS_chr1-1_0457

109. PI 4,5-P2 phosphatase (1-16:0, 2-18:1), cell envelope (r_3196), EC 3.1.3.-, 3.1.3.36
   1-phosphatidyl-1D-myo-inositol 4,5-bisphosphate (1-16:0, 2-18:1) + H2O => 1-phosphatidyl-1D-myo-inositol 4-phosphate (1-16:0, 2-18:1) + phosphate  (cell envelope)
   Genes: PAS_chr2-1_0424 or PAS_chr2-1_0178

110. PI 4-P phosphatase (1-16:0, 2-18:1), cell envelope (r_3148), EC 3.1.3.-, 3.1.3.36
   1-phosphatidyl-1D-myo-inositol 4-phosphate (1-16:0, 2-18:1) + H2O => 1-phosphatidyl-1D-myo-inositol (1-16:0, 2-18:1) + phosphate  (cell envelope)
   Genes: PAS_chr2-1_0424 or PAS_chr2-1_0178

111. PI 3,5-P2 phosphatase (1-16:1, 2-18:1), cell envelope (r_3181), EC 3.1.3.-, 3.1.3.36
   H2O + 1-phosphatidyl-1D-myo-inositol 3,5-bisphosphate (1-16:1, 2-18:1) => phosphate + 1-phosphatidyl-1D-myo-inositol 3-phosphate (1-16:1, 2-18:1)  (cell envelope)
   Genes: PAS_chr2-1_0424 or PAS_chr2-1_0178

112. PI 3-P phosphatase (1-16:1, 2-18:1), cell envelope (r_3117), EC 3.1.3.-, 3.1.3.36
   H2O + 1-phosphatidyl-1D-myo-inositol 3-phosphate (1-16:1, 2-18:1) => 1-phosphatidyl-1D-myo-inositol (1-16:1, 2-18:1) + phosphate  (cell envelope)
   Genes: PAS_chr2-1_0424 or PAS_chr2-1_0178

113. phosphatidylinositol 4-kinase (1-16:1, 2-18:1), cell envelope (r_2825), EC 2.7.1.67
   ATP + 1-phosphatidyl-1D-myo-inositol (1-16:1, 2-18:1) => H+ + ADP + 1-phosphatidyl-1D-myo-inositol 4-phosphate (1-16:1, 2-18:1)  (cell envelope)
   Genes: PAS_chr1-4_0143 or PAS_chr1-3_0101

114. PI 4-P 5-kinase (1-16:1, 2-18:1), cell envelope (r_2873), EC 2.7.1.68
   ATP + 1-phosphatidyl-1D-myo-inositol 4-phosphate (1-16:1, 2-18:1) => H+ + ADP + 1-phosphatidyl-1D-myo-inositol 4,5-bisphosphate (1-16:1, 2-18:1)  (cell envelope)
   Genes: PAS_chr1-1_0457

115. PI 4,5-P2 phosphatase (1-16:1, 2-18:1), cell envelope (r_3197), EC 3.1.3.-, 3.1.3.36
   1-phosphatidyl-1D-myo-inositol 4,5-bisphosphate (1-16:1, 2-18:1) + H2O => 1-phosphatidyl-1D-myo-inositol 4-phosphate (1-16:1, 2-18:1) + phosphate  (cell envelope)
   Genes: PAS_chr2-1_0424 or PAS_chr2-1_0178

116. PI 4-P phosphatase (1-16:1, 2-18:1), cell envelope (r_3149), EC 3.1.3.-, 3.1.3.36
   1-phosphatidyl-1D-myo-inositol 4-phosphate (1-16:1, 2-18:1) + H2O => 1-phosphatidyl-1D-myo-inositol (1-16:1, 2-18:1) + phosphate  (cell envelope)
   Genes: PAS_chr2-1_0424 or PAS_chr2-1_0178

117. PI 3,5-P2 phosphatase (1-18:0, 2-18:1), cell envelope (r_3182), EC 3.1.3.-, 3.1.3.36
   H2O + 1-phosphatidyl-1D-myo-inositol 3,5-bisphosphate (1-18:0, 2-18:1) => phosphate + 1-phosphatidyl-1D-myo-inositol 3-phosphate (1-18:0, 2-18:1)  (cell envelope)
   Genes: PAS_chr2-1_0424 or PAS_chr2-1_0178

118. PI 3-P phosphatase (1-18:0, 2-18:1), cell envelope (r_3118), EC 3.1.3.-, 3.1.3.36
   H2O + 1-phosphatidyl-1D-myo-inositol 3-phosphate (1-18:0, 2-18:1) => 1-phosphatidyl-1D-myo-inositol (1-18:0, 2-18:1) + phosphate  (cell envelope)
   Genes: PAS_chr2-1_0424 or PAS_chr2-1_0178

119. phosphatidylinositol 4-kinase (1-18:0, 2-18:1), cell envelope (r_2826), EC 2.7.1.67
   ATP + 1-phosphatidyl-1D-myo-inositol (1-18:0, 2-18:1) => H+ + ADP + 1-phosphatidyl-1D-myo-inositol 4-phosphate (1-18:0, 2-18:1)  (cell envelope)
   Genes: PAS_chr1-4_0143 or PAS_chr1-3_0101

120. PI 4-P 5-kinase (1-18:0, 2-18:1), cell envelope (r_2874), EC 2.7.1.68
   ATP + 1-phosphatidyl-1D-myo-inositol 4-phosphate (1-18:0, 2-18:1) => H+ + ADP + 1-phosphatidyl-1D-myo-inositol 4,5-bisphosphate (1-18:0, 2-18:1)  (cell envelope)
   Genes: PAS_chr1-1_0457

121. PI 4,5-P2 phosphatase (1-18:0, 2-18:1), cell envelope (r_3198), EC 3.1.3.-, 3.1.3.36
   1-phosphatidyl-1D-myo-inositol 4,5-bisphosphate (1-18:0, 2-18:1) + H2O => 1-phosphatidyl-1D-myo-inositol 4-phosphate (1-18:0, 2-18:1) + phosphate  (cell envelope)
   Genes: PAS_chr2-1_0424 or PAS_chr2-1_0178

122. PI 4-P phosphatase (1-18:0, 2-18:1), cell envelope (r_3150), EC 3.1.3.-, 3.1.3.36
   1-phosphatidyl-1D-myo-inositol 4-phosphate (1-18:0, 2-18:1) + H2O => 1-phosphatidyl-1D-myo-inositol (1-18:0, 2-18:1) + phosphate  (cell envelope)
   Genes: PAS_chr2-1_0424 or PAS_chr2-1_0178

123. PI 3,5-P2 phosphatase (1-18:1, 2-18:1), cell envelope (r_3183), EC 3.1.3.-, 3.1.3.36
   H2O + 1-phosphatidyl-1D-myo-inositol 3,5-bisphosphate (1-18:1, 2-18:1) => phosphate + 1-phosphatidyl-1D-myo-inositol 3-phosphate (1-18:1, 2-18:1)  (cell envelope)
   Genes: PAS_chr2-1_0424 or PAS_chr2-1_0178

124. PI 3-P phosphatase (1-18:1, 2-18:1), cell envelope (r_3119), EC 3.1.3.-, 3.1.3.36
   H2O + 1-phosphatidyl-1D-myo-inositol 3-phosphate (1-18:1, 2-18:1) => 1-phosphatidyl-1D-myo-inositol (1-18:1, 2-18:1) + phosphate  (cell envelope)
   Genes: PAS_chr2-1_0424 or PAS_chr2-1_0178

125. phosphatidylinositol 4-kinase (1-18:1, 2-18:1), cell envelope (r_2827), EC 2.7.1.67
   ATP + 1-phosphatidyl-1D-myo-inositol (1-18:1, 2-18:1) => H+ + ADP + 1-phosphatidyl-1D-myo-inositol 4-phosphate (1-18:1, 2-18:1)  (cell envelope)
   Genes: PAS_chr1-4_0143 or PAS_chr1-3_0101

126. PI 4-P 5-kinase (1-18:1, 2-18:1), cell envelope (r_2875), EC 2.7.1.68
   ATP + 1-phosphatidyl-1D-myo-inositol 4-phosphate (1-18:1, 2-18:1) => H+ + ADP + 1-phosphatidyl-1D-myo-inositol 4,5-bisphosphate (1-18:1, 2-18:1)  (cell envelope)
   Genes: PAS_chr1-1_0457

127. PI 4,5-P2 phosphatase (1-18:1, 2-18:1), cell envelope (r_3199), EC 3.1.3.-, 3.1.3.36
   1-phosphatidyl-1D-myo-inositol 4,5-bisphosphate (1-18:1, 2-18:1) + H2O => 1-phosphatidyl-1D-myo-inositol 4-phosphate (1-18:1, 2-18:1) + phosphate  (cell envelope)
   Genes: PAS_chr2-1_0424 or PAS_chr2-1_0178

128. PI 4-P phosphatase (1-18:1, 2-18:1), cell envelope (r_3151), EC 3.1.3.-, 3.1.3.36
   1-phosphatidyl-1D-myo-inositol 4-phosphate (1-18:1, 2-18:1) + H2O => 1-phosphatidyl-1D-myo-inositol (1-18:1, 2-18:1) + phosphate  (cell envelope)
   Genes: PAS_chr2-1_0424 or PAS_chr2-1_0178

129. PI 3,5-P2 phosphatase (1-16:0, 2-16:1), cytoplasm (r_3184), EC 3.1.3.-, 3.1.3.36
   H2O + 1-phosphatidyl-1D-myo-inositol 3,5-bisphosphate (1-16:0, 2-16:1) => phosphate + 1-phosphatidyl-1D-myo-inositol 3-phosphate (1-16:0, 2-16:1)  (cytoplasm)
   Genes: PAS_chr2-1_0424 or PAS_chr2-1_0178

130. PI 3-P phosphatase (1-16:0, 2-16:1), cytoplasm (r_3120), EC 3.1.3.-, 3.1.3.36, 3.1.3.64
   H2O + 1-phosphatidyl-1D-myo-inositol 3-phosphate (1-16:0, 2-16:1) => phosphate + 1-phosphatidyl-1D-myo-inositol (1-16:0, 2-16:1)  (cytoplasm)
   Genes: PAS_chr2-1_0424 or PAS_chr2-1_0178 or PAS_chr3_1156 or PAS_chr3_0354

131. PI 3,5-P2 phosphatase (1-16:1, 2-16:1), cytoplasm (r_3185), EC 3.1.3.-, 3.1.3.36
   H2O + 1-phosphatidyl-1D-myo-inositol 3,5-bisphosphate (1-16:1, 2-16:1) => phosphate + 1-phosphatidyl-1D-myo-inositol 3-phosphate (1-16:1, 2-16:1)  (cytoplasm)
   Genes: PAS_chr2-1_0424 or PAS_chr2-1_0178

132. PI 3-P phosphatase (1-16:1, 2-16:1), cytoplasm (r_3121), EC 3.1.3.-, 3.1.3.36, 3.1.3.64
   H2O + 1-phosphatidyl-1D-myo-inositol 3-phosphate (1-16:1, 2-16:1) => phosphate + 1-phosphatidyl-1D-myo-inositol (1-16:1, 2-16:1)  (cytoplasm)
   Genes: PAS_chr2-1_0424 or PAS_chr2-1_0178 or PAS_chr3_1156 or PAS_chr3_0354

133. PI 3,5-P2 phosphatase (1-18:0, 2-16:1), cytoplasm (r_3186), EC 3.1.3.-, 3.1.3.36
   H2O + 1-phosphatidyl-1D-myo-inositol 3,5-bisphosphate (1-18:0, 2-16:1) => phosphate + 1-phosphatidyl-1D-myo-inositol 3-phosphate (1-18:0, 2-16:1)  (cytoplasm)
   Genes: PAS_chr2-1_0424 or PAS_chr2-1_0178

134. PI 3-P phosphatase (1-18:0, 2-16:1), cytoplasm (r_3122), EC 3.1.3.-, 3.1.3.36, 3.1.3.64
   H2O + 1-phosphatidyl-1D-myo-inositol 3-phosphate (1-18:0, 2-16:1) => phosphate + 1-phosphatidyl-1D-myo-inositol (1-18:0, 2-16:1)  (cytoplasm)
   Genes: PAS_chr2-1_0424 or PAS_chr2-1_0178 or PAS_chr3_1156 or PAS_chr3_0354

135. PI 3,5-P2 phosphatase (1-18:1, 2-16:1), cytoplasm (r_3187), EC 3.1.3.-, 3.1.3.36
   H2O + 1-phosphatidyl-1D-myo-inositol 3,5-bisphosphate (1-18:1, 2-16:1) => phosphate + 1-phosphatidyl-1D-myo-inositol 3-phosphate (1-18:1, 2-16:1)  (cytoplasm)
   Genes: PAS_chr2-1_0424 or PAS_chr2-1_0178

136. PI 3-P phosphatase (1-18:1, 2-16:1), cytoplasm (r_3123), EC 3.1.3.-, 3.1.3.36, 3.1.3.64
   H2O + 1-phosphatidyl-1D-myo-inositol 3-phosphate (1-18:1, 2-16:1) => phosphate + 1-phosphatidyl-1D-myo-inositol (1-18:1, 2-16:1)  (cytoplasm)
   Genes: PAS_chr2-1_0424 or PAS_chr2-1_0178 or PAS_chr3_1156 or PAS_chr3_0354

137. PI 3,5-P2 phosphatase (1-16:0, 2-18:1), cytoplasm (r_3188), EC 3.1.3.-, 3.1.3.36
   H2O + 1-phosphatidyl-1D-myo-inositol 3,5-bisphosphate (1-16:0, 2-18:1) => phosphate + 1-phosphatidyl-1D-myo-inositol 3-phosphate (1-16:0, 2-18:1)  (cytoplasm)
   Genes: PAS_chr2-1_0424 or PAS_chr2-1_0178

138. PI 3-P phosphatase (1-16:0, 2-18:1), cytoplasm (r_3124), EC 3.1.3.-, 3.1.3.36, 3.1.3.64
   H2O + 1-phosphatidyl-1D-myo-inositol 3-phosphate (1-16:0, 2-18:1) => phosphate + 1-phosphatidyl-1D-myo-inositol (1-16:0, 2-18:1)  (cytoplasm)
   Genes: PAS_chr2-1_0424 or PAS_chr2-1_0178 or PAS_chr3_1156 or PAS_chr3_0354

139. PI 3,5-P2 phosphatase (1-16:1, 2-18:1), cytoplasm (r_3189), EC 3.1.3.-, 3.1.3.36
   H2O + 1-phosphatidyl-1D-myo-inositol 3,5-bisphosphate (1-16:1, 2-18:1) => phosphate + 1-phosphatidyl-1D-myo-inositol 3-phosphate (1-16:1, 2-18:1)  (cytoplasm)
   Genes: PAS_chr2-1_0424 or PAS_chr2-1_0178

140. PI 3-P phosphatase (1-16:1, 2-18:1), cytoplasm (r_3125), EC 3.1.3.-, 3.1.3.36, 3.1.3.64
   H2O + 1-phosphatidyl-1D-myo-inositol 3-phosphate (1-16:1, 2-18:1) => phosphate + 1-phosphatidyl-1D-myo-inositol (1-16:1, 2-18:1)  (cytoplasm)
   Genes: PAS_chr2-1_0424 or PAS_chr2-1_0178 or PAS_chr3_1156 or PAS_chr3_0354

141. PI 3,5-P2 phosphatase (1-18:0, 2-18:1), cytoplasm (r_3190), EC 3.1.3.-, 3.1.3.36
   H2O + 1-phosphatidyl-1D-myo-inositol 3,5-bisphosphate (1-18:0, 2-18:1) => phosphate + 1-phosphatidyl-1D-myo-inositol 3-phosphate (1-18:0, 2-18:1)  (cytoplasm)
   Genes: PAS_chr2-1_0424 or PAS_chr2-1_0178

142. PI 3-P phosphatase (1-18:0, 2-18:1), cytoplasm (r_3126), EC 3.1.3.-, 3.1.3.36, 3.1.3.64
   H2O + 1-phosphatidyl-1D-myo-inositol 3-phosphate (1-18:0, 2-18:1) => phosphate + 1-phosphatidyl-1D-myo-inositol (1-18:0, 2-18:1)  (cytoplasm)
   Genes: PAS_chr2-1_0424 or PAS_chr2-1_0178 or PAS_chr3_1156 or PAS_chr3_0354

143. PI 3,5-P2 phosphatase (1-18:1, 2-18:1), cytoplasm (r_3191), EC 3.1.3.-, 3.1.3.36
   H2O + 1-phosphatidyl-1D-myo-inositol 3,5-bisphosphate (1-18:1, 2-18:1) => phosphate + 1-phosphatidyl-1D-myo-inositol 3-phosphate (1-18:1, 2-18:1)  (cytoplasm)
   Genes: PAS_chr2-1_0424 or PAS_chr2-1_0178

144. PI 3-P phosphatase (1-18:1, 2-18:1), cytoplasm (r_3127), EC 3.1.3.-, 3.1.3.36, 3.1.3.64
   H2O + 1-phosphatidyl-1D-myo-inositol 3-phosphate (1-18:1, 2-18:1) => phosphate + 1-phosphatidyl-1D-myo-inositol (1-18:1, 2-18:1)  (cytoplasm)
   Genes: PAS_chr2-1_0424 or PAS_chr2-1_0178 or PAS_chr3_1156 or PAS_chr3_0354

145. PI 4,5-P2 phosphatase (1-16:0, 2-16:1), cytoplasm (r_3200), EC 3.1.3.-, 3.1.3.36
   H2O + 1-phosphatidyl-1D-myo-inositol 4,5-bisphosphate (1-16:0, 2-16:1) => phosphate + 1-phosphatidyl-1D-myo-inositol 4-phosphate (1-16:0, 2-16:1)  (cytoplasm)
   Genes: PAS_chr2-1_0424 or PAS_chr2-1_0178

146. PI 4-P phosphatase (1-16:0, 2-16:1), cytoplasm (r_3152), EC 3.1.3.-, 3.1.3.36
   H2O + 1-phosphatidyl-1D-myo-inositol 4-phosphate (1-16:0, 2-16:1) => phosphate + 1-phosphatidyl-1D-myo-inositol (1-16:0, 2-16:1)  (cytoplasm)
   Genes: PAS_chr2-1_0424 or PAS_chr2-1_0178

147. PI 4,5-P2 phosphatase (1-16:1, 2-16:1), cytoplasm (r_3201), EC 3.1.3.-, 3.1.3.36
   H2O + 1-phosphatidyl-1D-myo-inositol 4,5-bisphosphate (1-16:1, 2-16:1) => phosphate + 1-phosphatidyl-1D-myo-inositol 4-phosphate (1-16:1, 2-16:1)  (cytoplasm)
   Genes: PAS_chr2-1_0424 or PAS_chr2-1_0178

148. PI 4-P phosphatase (1-16:1, 2-16:1), cytoplasm (r_3153), EC 3.1.3.-, 3.1.3.36
   H2O + 1-phosphatidyl-1D-myo-inositol 4-phosphate (1-16:1, 2-16:1) => phosphate + 1-phosphatidyl-1D-myo-inositol (1-16:1, 2-16:1)  (cytoplasm)
   Genes: PAS_chr2-1_0424 or PAS_chr2-1_0178

149. PI 4,5-P2 phosphatase (1-18:0, 2-16:1), cytoplasm (r_3202), EC 3.1.3.-, 3.1.3.36
   H2O + 1-phosphatidyl-1D-myo-inositol 4,5-bisphosphate (1-18:0, 2-16:1) => phosphate + 1-phosphatidyl-1D-myo-inositol 4-phosphate (1-18:0, 2-16:1)  (cytoplasm)
   Genes: PAS_chr2-1_0424 or PAS_chr2-1_0178

150. PI 4-P phosphatase (1-18:0, 2-16:1), cytoplasm (r_3154), EC 3.1.3.-, 3.1.3.36
   H2O + 1-phosphatidyl-1D-myo-inositol 4-phosphate (1-18:0, 2-16:1) => phosphate + 1-phosphatidyl-1D-myo-inositol (1-18:0, 2-16:1)  (cytoplasm)
   Genes: PAS_chr2-1_0424 or PAS_chr2-1_0178

151. PI 4,5-P2 phosphatase (1-18:1, 2-16:1), cytoplasm (r_3203), EC 3.1.3.-, 3.1.3.36
   H2O + 1-phosphatidyl-1D-myo-inositol 4,5-bisphosphate (1-18:1, 2-16:1) => phosphate + 1-phosphatidyl-1D-myo-inositol 4-phosphate (1-18:1, 2-16:1)  (cytoplasm)
   Genes: PAS_chr2-1_0424 or PAS_chr2-1_0178

152. PI 4-P phosphatase (1-18:1, 2-16:1), cytoplasm (r_3155), EC 3.1.3.-, 3.1.3.36
   H2O + 1-phosphatidyl-1D-myo-inositol 4-phosphate (1-18:1, 2-16:1) => phosphate + 1-phosphatidyl-1D-myo-inositol (1-18:1, 2-16:1)  (cytoplasm)
   Genes: PAS_chr2-1_0424 or PAS_chr2-1_0178

153. PI 4,5-P2 phosphatase (1-16:0, 2-18:1), cytoplasm (r_3204), EC 3.1.3.-, 3.1.3.36
   H2O + 1-phosphatidyl-1D-myo-inositol 4,5-bisphosphate (1-16:0, 2-18:1) => phosphate + 1-phosphatidyl-1D-myo-inositol 4-phosphate (1-16:0, 2-18:1)  (cytoplasm)
   Genes: PAS_chr2-1_0424 or PAS_chr2-1_0178

154. PI 4-P phosphatase (1-16:0, 2-18:1), cytoplasm (r_3156), EC 3.1.3.-, 3.1.3.36
   H2O + 1-phosphatidyl-1D-myo-inositol 4-phosphate (1-16:0, 2-18:1) => phosphate + 1-phosphatidyl-1D-myo-inositol (1-16:0, 2-18:1)  (cytoplasm)
   Genes: PAS_chr2-1_0424 or PAS_chr2-1_0178

155. PI 4,5-P2 phosphatase (1-16:1, 2-18:1), cytoplasm (r_3205), EC 3.1.3.-, 3.1.3.36
   H2O + 1-phosphatidyl-1D-myo-inositol 4,5-bisphosphate (1-16:1, 2-18:1) => phosphate + 1-phosphatidyl-1D-myo-inositol 4-phosphate (1-16:1, 2-18:1)  (cytoplasm)
   Genes: PAS_chr2-1_0424 or PAS_chr2-1_0178

156. PI 4-P phosphatase (1-16:1, 2-18:1), cytoplasm (r_3157), EC 3.1.3.-, 3.1.3.36
   H2O + 1-phosphatidyl-1D-myo-inositol 4-phosphate (1-16:1, 2-18:1) => phosphate + 1-phosphatidyl-1D-myo-inositol (1-16:1, 2-18:1)  (cytoplasm)
   Genes: PAS_chr2-1_0424 or PAS_chr2-1_0178

157. PI 4,5-P2 phosphatase (1-18:0, 2-18:1), cytoplasm (r_3206), EC 3.1.3.-, 3.1.3.36
   H2O + 1-phosphatidyl-1D-myo-inositol 4,5-bisphosphate (1-18:0, 2-18:1) => phosphate + 1-phosphatidyl-1D-myo-inositol 4-phosphate (1-18:0, 2-18:1)  (cytoplasm)
   Genes: PAS_chr2-1_0424 or PAS_chr2-1_0178

158. PI 4-P phosphatase (1-18:0, 2-18:1), cytoplasm (r_3158), EC 3.1.3.-, 3.1.3.36
   H2O + 1-phosphatidyl-1D-myo-inositol 4-phosphate (1-18:0, 2-18:1) => phosphate + 1-phosphatidyl-1D-myo-inositol (1-18:0, 2-18:1)  (cytoplasm)
   Genes: PAS_chr2-1_0424 or PAS_chr2-1_0178

159. PI 4,5-P2 phosphatase (1-18:1, 2-18:1), cytoplasm (r_3207), EC 3.1.3.-, 3.1.3.36
   H2O + 1-phosphatidyl-1D-myo-inositol 4,5-bisphosphate (1-18:1, 2-18:1) => phosphate + 1-phosphatidyl-1D-myo-inositol 4-phosphate (1-18:1, 2-18:1)  (cytoplasm)
   Genes: PAS_chr2-1_0424 or PAS_chr2-1_0178

160. PI 4-P phosphatase (1-18:1, 2-18:1), cytoplasm (r_3159), EC 3.1.3.-, 3.1.3.36
   H2O + 1-phosphatidyl-1D-myo-inositol 4-phosphate (1-18:1, 2-18:1) => phosphate + 1-phosphatidyl-1D-myo-inositol (1-18:1, 2-18:1)  (cytoplasm)
   Genes: PAS_chr2-1_0424 or PAS_chr2-1_0178

161. PI 4,5-P2 phosphatase (1-16:0, 2-16:1), ER membrane (r_3208), EC 3.1.3.36
   H2O + 1-phosphatidyl-1D-myo-inositol 4,5-bisphosphate (1-16:0, 2-16:1) => phosphate + 1-phosphatidyl-1D-myo-inositol 4-phosphate (1-16:0, 2-16:1)  (endoplasmic reticulum membrane)
   Genes: PAS_chr1-3_0235

162. PI 4-P phosphatase (1-16:0, 2-16:1), ER membrane (r_3160), EC 3.1.3.-
   H2O + 1-phosphatidyl-1D-myo-inositol 4-phosphate (1-16:0, 2-16:1) => phosphate + 1-phosphatidyl-1D-myo-inositol (1-16:0, 2-16:1)  (endoplasmic reticulum membrane)
   Genes: PAS_chr1-4_0617

163. PI 4,5-P2 phosphatase (1-16:1, 2-16:1), ER membrane (r_3209), EC 3.1.3.36
   H2O + 1-phosphatidyl-1D-myo-inositol 4,5-bisphosphate (1-16:1, 2-16:1) => phosphate + 1-phosphatidyl-1D-myo-inositol 4-phosphate (1-16:1, 2-16:1)  (endoplasmic reticulum membrane)
   Genes: PAS_chr1-3_0235

164. PI 4-P phosphatase (1-16:1, 2-16:1), ER membrane (r_3161), EC 3.1.3.-
   H2O + 1-phosphatidyl-1D-myo-inositol 4-phosphate (1-16:1, 2-16:1) => phosphate + 1-phosphatidyl-1D-myo-inositol (1-16:1, 2-16:1)  (endoplasmic reticulum membrane)
   Genes: PAS_chr1-4_0617

165. PI 4,5-P2 phosphatase (1-18:0, 2-16:1), ER membrane (r_3210), EC 3.1.3.36
   H2O + 1-phosphatidyl-1D-myo-inositol 4,5-bisphosphate (1-18:0, 2-16:1) => phosphate + 1-phosphatidyl-1D-myo-inositol 4-phosphate (1-18:0, 2-16:1)  (endoplasmic reticulum membrane)
   Genes: PAS_chr1-3_0235

166. PI 4-P phosphatase (1-18:0, 2-16:1), ER membrane (r_3162), EC 3.1.3.-
   H2O + 1-phosphatidyl-1D-myo-inositol 4-phosphate (1-18:0, 2-16:1) => phosphate + 1-phosphatidyl-1D-myo-inositol (1-18:0, 2-16:1)  (endoplasmic reticulum membrane)
   Genes: PAS_chr1-4_0617

167. PI 4,5-P2 phosphatase (1-18:1, 2-16:1), ER membrane (r_3211), EC 3.1.3.36
   H2O + 1-phosphatidyl-1D-myo-inositol 4,5-bisphosphate (1-18:1, 2-16:1) => phosphate + 1-phosphatidyl-1D-myo-inositol 4-phosphate (1-18:1, 2-16:1)  (endoplasmic reticulum membrane)
   Genes: PAS_chr1-3_0235

168. PI 4-P phosphatase (1-18:1, 2-16:1), ER membrane (r_3163), EC 3.1.3.-
   H2O + 1-phosphatidyl-1D-myo-inositol 4-phosphate (1-18:1, 2-16:1) => phosphate + 1-phosphatidyl-1D-myo-inositol (1-18:1, 2-16:1)  (endoplasmic reticulum membrane)
   Genes: PAS_chr1-4_0617

169. PI 4,5-P2 phosphatase (1-16:0, 2-18:1), ER membrane (r_3212), EC 3.1.3.36
   H2O + 1-phosphatidyl-1D-myo-inositol 4,5-bisphosphate (1-16:0, 2-18:1) => phosphate + 1-phosphatidyl-1D-myo-inositol 4-phosphate (1-16:0, 2-18:1)  (endoplasmic reticulum membrane)
   Genes: PAS_chr1-3_0235

170. PI 4-P phosphatase (1-16:0, 2-18:1), ER membrane (r_3164), EC 3.1.3.-
   H2O + 1-phosphatidyl-1D-myo-inositol 4-phosphate (1-16:0, 2-18:1) => phosphate + 1-phosphatidyl-1D-myo-inositol (1-16:0, 2-18:1)  (endoplasmic reticulum membrane)
   Genes: PAS_chr1-4_0617

171. PI 4,5-P2 phosphatase (1-16:1, 2-18:1), ER membrane (r_3213), EC 3.1.3.36
   H2O + 1-phosphatidyl-1D-myo-inositol 4,5-bisphosphate (1-16:1, 2-18:1) => phosphate + 1-phosphatidyl-1D-myo-inositol 4-phosphate (1-16:1, 2-18:1)  (endoplasmic reticulum membrane)
   Genes: PAS_chr1-3_0235

172. PI 4-P phosphatase (1-16:1, 2-18:1), ER membrane (r_3165), EC 3.1.3.-
   H2O + 1-phosphatidyl-1D-myo-inositol 4-phosphate (1-16:1, 2-18:1) => phosphate + 1-phosphatidyl-1D-myo-inositol (1-16:1, 2-18:1)  (endoplasmic reticulum membrane)
   Genes: PAS_chr1-4_0617

173. PI 4,5-P2 phosphatase (1-18:0, 2-18:1), ER membrane (r_3214), EC 3.1.3.36
   H2O + 1-phosphatidyl-1D-myo-inositol 4,5-bisphosphate (1-18:0, 2-18:1) => phosphate + 1-phosphatidyl-1D-myo-inositol 4-phosphate (1-18:0, 2-18:1)  (endoplasmic reticulum membrane)
   Genes: PAS_chr1-3_0235

174. PI 4-P phosphatase (1-18:0, 2-18:1), ER membrane (r_3166), EC 3.1.3.-
   H2O + 1-phosphatidyl-1D-myo-inositol 4-phosphate (1-18:0, 2-18:1) => phosphate + 1-phosphatidyl-1D-myo-inositol (1-18:0, 2-18:1)  (endoplasmic reticulum membrane)
   Genes: PAS_chr1-4_0617

175. PI 4,5-P2 phosphatase (1-18:1, 2-18:1), ER membrane (r_3215), EC 3.1.3.36
   H2O + 1-phosphatidyl-1D-myo-inositol 4,5-bisphosphate (1-18:1, 2-18:1) => phosphate + 1-phosphatidyl-1D-myo-inositol 4-phosphate (1-18:1, 2-18:1)  (endoplasmic reticulum membrane)
   Genes: PAS_chr1-3_0235

176. PI 4-P phosphatase (1-18:1, 2-18:1), ER membrane (r_3167), EC 3.1.3.-
   H2O + 1-phosphatidyl-1D-myo-inositol 4-phosphate (1-18:1, 2-18:1) => phosphate + 1-phosphatidyl-1D-myo-inositol (1-18:1, 2-18:1)  (endoplasmic reticulum membrane)
   Genes: PAS_chr1-4_0617